Organism: Penicillium nalgiovense. Proteins placed by automatic annotation (unreviewed entries).

Sub-pathway: protein N(6)-(lipoyl)lysine from octanoyl-[acyl-carrier-protein]
Step 1 of 2: lipoyl(octanoyl) transferase (EC 2.3.1.181). Genes: PENNAL_c0011G09299 (A0A1V6YUB0)
  octanoyl-[ACP] + L-lysyl-[protein] = N(6)-octanoyl-L-lysyl-[protein] + holo-[ACP] + H(+) [RHEA:17665]
Step 2 of 2: lipoyl synthase (EC 2.8.1.8). Genes: PENNAL_c0011G12156 (A0A1V6YTN1)
  [[Fe-S] cluster scaffold protein carrying a second [4Fe-4S](2+) cluster] + N(6)-octanoyl-L-lysyl-[protein] + 2 oxidized [2Fe-2S]-[ferredoxin] + 2 S-adenosyl-L-methionine + 4 H(+) = [[Fe-S] cluster scaffold protein] + N(6)-[(R)-dihydrolipoyl]-L-lysyl-[protein] + 4 Fe(3+) + 2 hydrogen sulfide + 2 5'-deoxyadenosine + 2 L-methionine + 2 reduced [2Fe-2S]-[ferredoxin] [RHEA:16585]

Pathway: protein lipoylation via endogenous pathway (protein modification) in Penicillium nalgiovense.
